Peptidoglycan biosynthesis in Mobilisporobacter senegalensis

Class: Cell wall biogenesis. Proteins placed by automatic annotation (unreviewed entries).

Member: D-alanine--D-alanine ligase (EC 6.3.2.4). Genes: ddl (EDD66_110110, A0A3N1XG92), ddl (EDD66_104310, A0A3N1XRE9)
  2 D-alanine + ATP = D-alanyl-D-alanine + ADP + phosphate + H(+) [RHEA:11224]
Member: UDP-N-acetylmuramate dehydrogenase (EC 1.3.1.98). Genes: murB (EDD66_104133, A0A3N1XUH7)
  UDP-N-acetyl-alpha-D-muramate + NADP(+) = UDP-N-acetyl-3-O-(1-carboxyvinyl)-alpha-D-glucosamine + NADPH + H(+) [RHEA:12248]
Member: glutamate racemase (EC 5.1.1.3). Genes: murI (EDD66_110109, A0A3N1XL18)
  L-glutamate = D-glutamate [RHEA:12813]
Member: UDP-N-acetylmuramoyl-L-alanine--D-glutamate ligase (EC 6.3.2.9). Genes: murD (EDD66_102396, A0A3N1XX07)
  UDP-N-acetyl-alpha-D-muramoyl-L-alanine + D-glutamate + ATP = UDP-N-acetyl-alpha-D-muramoyl-L-alanyl-D-glutamate + ADP + phosphate + H(+) [RHEA:16429]
Member: UDP-N-acetylglucosamine 1-carboxyvinyltransferase (EC 2.5.1.7). Genes: murA (EDD66_102398, A0A3N1XVW2), murA (EDD66_101562, A0A3N1Y097)
  phosphoenolpyruvate + UDP-N-acetyl-alpha-D-glucosamine = UDP-N-acetyl-3-O-(1-carboxyvinyl)-alpha-D-glucosamine + phosphate [RHEA:18681]
Member: UDP-N-acetylmuramate--L-alanine ligase (EC 6.3.2.8). Genes: murC (EDD66_101527, A0A3N1Y3P9)
  UDP-N-acetyl-alpha-D-muramate + L-alanine + ATP = UDP-N-acetyl-alpha-D-muramoyl-L-alanine + ADP + phosphate + H(+) [RHEA:23372]
Member: UDP-N-acetylmuramoyl-L-alanyl-D-glutamate--2,6-diaminopimelate ligase (EC 6.3.2.13). Genes: murE (EDD66_102374, A0A3N1XVT0)
  UDP-N-acetyl-alpha-D-muramoyl-L-alanyl-D-glutamate + meso-2,6-diaminopimelate + ATP = UDP-N-acetyl-alpha-D-muramoyl-L-alanyl-gamma-D-glutamyl-meso-2,6-diaminopimelate + ADP + phosphate + H(+) [RHEA:23676]
Member: peptidoglycan glycosyltransferase (EC 2.4.99.28). Genes: EDD66_1024 (A0A3N1XUR4), EDD66_101531 (A0A3N1Y069)
  [GlcNAc-(1->4)-Mur2Ac(oyl-L-Ala-gamma-D-Glu-L-Lys-D-Ala-D-Ala)](n)-di-trans,octa-cis-undecaprenyl diphosphate + beta-D-GlcNAc-(1->4)-Mur2Ac(oyl-L-Ala-gamma-D-Glu-L-Lys-D-Ala-D-Ala)-di-trans,octa-cis-undecaprenyl diphosphate = [GlcNAc-(1->4)-Mur2Ac(oyl-L-Ala-gamma-D-Glu-L-Lys-D-Ala-D-Ala)](n+1)-di-trans,octa-cis-undecaprenyl diphosphate + di-trans,octa-cis-undecaprenyl diphosphate + H(+) [RHEA:23708]
Member: UDP-N-acetylmuramoyl-tripeptide--D-alanyl-D-alanine ligase (EC 6.3.2.10). Genes: murF (EDD66_102375, A0A3N1XVS2)
  D-alanyl-D-alanine + UDP-N-acetyl-alpha-D-muramoyl-L-alanyl-gamma-D-glutamyl-meso-2,6-diaminopimelate + ATP = UDP-N-acetyl-alpha-D-muramoyl-L-alanyl-gamma-D-glutamyl-meso-2,6-diaminopimeloyl-D-alanyl-D-alanine + ADP + phosphate + H(+) [RHEA:28374]
Member: phospho-N-acetylmuramoyl-pentapeptide-transferase (EC 2.7.8.13). Genes: mraY (EDD66_102395, A0A3N1XVU5)
  UDP-N-acetyl-alpha-D-muramoyl-L-alanyl-gamma-D-glutamyl-meso-2,6-diaminopimeloyl-D-alanyl-D-alanine + di-trans,octa-cis-undecaprenyl phosphate = di-trans,octa-cis-undecaprenyl diphospho-N-acetyl-alpha-D-muramoyl-L-alanyl-D-glutamyl-meso-2,6-diaminopimeloyl-D-alanyl-D-alanine + UMP [RHEA:28386]
Member: undecaprenyldiphospho-muramoylpentapeptide beta-N-acetylglucosaminyltransferase (EC 2.4.1.227). Genes: murG (EDD66_11357, A0A3N1XF92)
  di-trans,octa-cis-undecaprenyl diphospho-N-acetyl-alpha-D-muramoyl-L-alanyl-D-glutamyl-meso-2,6-diaminopimeloyl-D-alanyl-D-alanine + UDP-N-acetyl-alpha-D-glucosamine = di-trans,octa-cis-undecaprenyl diphospho-[N-acetyl-alpha-D-glucosaminyl-(1->4)]-N-acetyl-alpha-D-muramoyl-L-alanyl-D-glutamyl-meso-2,6-diaminopimeloyl-D-alanyl-D-alanine + UDP + H(+) [RHEA:31227]
Other members. Genes: EDD66_11528 (A0A3N1X6E1), EDD66_11280 (A0A3N1XB05), EDD66_111108 (A0A3N1XF41), EDD66_10882 (A0A3N1XHZ3), EDD66_10399 (A0A3N1XR71), EDD66_103350 (A0A3N1XW44)
